# Glyoxylate and dicarboxylate metabolism - Devosia neptuniae
KEGG pathway dnp00630
Organism: Devosia neptuniae (Prokaryotes > Bacteria > Alphaproteobacteria > Devosia)
The steps and any description are KEGG's general ones. This genome's genes are matched to them by orthology.
Class: Metabolism > Carbohydrate metabolism

Propanoyl-CoA metabolism, propanoyl-CoA => succinyl-CoA (module M00741, complete in this genome):
Step 1: Propanoyl-CoA => (S)-Methylmalonyl-CoA. ATP + Propanoyl-CoA + HCO3- <=> ADP + Orthophosphate + (S)-Methylmalonyl-CoA (R01859, EC 6.4.1.3). Catalysed by propionyl-CoA carboxylase alpha subunit: N8A98_13510; propionyl-CoA carboxylase beta subunit: N8A98_13500.
Step 2: (S)-Methylmalonyl-CoA => (R)-Methylmalonyl-CoA. (R)-Methylmalonyl-CoA <=> (S)-Methylmalonyl-CoA (R02765, EC 5.1.99.1). Catalysed by methylmalonyl-CoA/ethylmalonyl-CoA epimerase: mce (N8A98_13520).
Step 3: (R)-Methylmalonyl-CoA <=> Succinyl-CoA (R00833, EC 5.4.99.2). Catalysed by methylmalonyl-CoA mutase: scpA (N8A98_13515).

Glyoxylate cycle (module M00012, partly present):
Step 1: Acetyl-CoA + Oxaloacetate <=> Citrate. Citrate + CoA <=> Acetyl-CoA + H2O + Oxaloacetate (R00351, EC 2.3.3.1). Catalysed by citrate synthase: N8A98_04650, N8A98_04655, gltA (N8A98_20325).
Step 2: Citrate <=> cis-Aconitate. Citrate <=> cis-Aconitate + H2O (R01325, EC 4.2.1.3). Catalysed by aconitate hydratase A / 2-methylisocitrate dehydratase: acnA (N8A98_09670).
Step 3: cis-Aconitate <=> Isocitrate. Isocitrate <=> cis-Aconitate + H2O (R01900, EC 4.2.1.3). Catalysed by aconitate hydratase A / 2-methylisocitrate dehydratase: acnA.
Step 4: Isocitrate => Glyoxylate. Reaction R00479. No gene is listed for this step.
Step 5: Acetyl-CoA + Glyoxylate <=> (S)-Malate. (S)-Malate + CoA <=> Acetyl-CoA + H2O + Glyoxylate (R00472, EC 2.3.3.9). Catalysed by malate synthase: N8A98_14255.
Step 6: (S)-Malate <=> Oxaloacetate. (S)-Malate + NAD+ <=> Oxaloacetate + NADH + H+ (R00342, EC 1.1.1.37). Catalysed by malate dehydrogenase: mdh (N8A98_13715).

Further reactions:
Acetyl-CoA => Acetoacetyl-CoA. 2 Acetyl-CoA <=> CoA + Acetoacetyl-CoA (R00238, EC 2.3.1.9). Catalysed by acetyl-CoA C-acetyltransferase: N8A98_11750.
(2S)-Ethylmalonyl-CoA <=> (2R)-Ethylmalonyl-CoA (R09979, EC 5.1.99.1). Catalysed by methylmalonyl-CoA/ethylmalonyl-CoA epimerase: mce.
2-Phosphoglycolate => Glycolate. 2-Phosphoglycolate + H2O <=> Glycolate + Orthophosphate (R01334, EC 3.1.3.18). Catalysed by phosphoglycolate phosphatase: N8A98_18495.
Hydrogen peroxide => Oxygen. 2 Hydrogen peroxide <=> Oxygen + 2 H2O (R00009, EC 1.11.1.6). Catalysed by catalase: N8A98_15925.
Glycine => L-Serine. 5,10-Methylenetetrahydrofolate + Glycine + H2O <=> Tetrahydrofolate + L-Serine (R00945, EC 2.1.2.1). Catalysed by glycine hydroxymethyltransferase: N8A98_21710.
Hydroxypyruvate => D-Glycerate. D-Glycerate + NAD+ <=> Hydroxypyruvate + NADH + H+ (R01388, EC 1.1.1.26, 1.1.1.81). Catalysed by glyoxylate reductase: N8A98_07990; glyoxylate/hydroxypyruvate reductase: N8A98_06095.
Hydroxypyruvate => D-Glycerate. D-Glycerate + NADP+ <=> Hydroxypyruvate + NADPH + H+ (R01392, EC 1.1.1.79, 1.1.1.81). Catalysed by glyoxylate/hydroxypyruvate reductase: N8A98_06095.
Glycine => Ammonia. Glycine + Tetrahydrofolate + NAD+ <=> 5,10-Methylenetetrahydrofolate + Ammonia + CO2 + NADH + H+ (R01221, EC 1.4.1.27). Catalysed by glycine cleavage system P protein (glycine dehydrogenase) subunit 1: gcvPA (N8A98_04430); glycine cleavage system P protein (glycine dehydrogenase) subunit 2: gcvPB (N8A98_04435); dihydrolipoyl dehydrogenase: lpdA (N8A98_13760), lpdA (N8A98_19215); glycine cleavage system T protein (aminomethyltransferase): gcvT (N8A98_04420); glycine cleavage system H protein: gcvH (N8A98_04425).
Glycolate <=> Glyoxylate. Glycolate + NADP+ <=> Glyoxylate + NADPH + H+ (R00465, EC 1.1.1.79). Catalysed by glyoxylate/hydroxypyruvate reductase: N8A98_06095.
Glycolate <=> Glyoxylate. Glycolate + NAD+ <=> Glyoxylate + NADH + H+ (R00717, EC 1.1.1.26). Catalysed by glyoxylate reductase: N8A98_07990.
L-Glutamate => L-Glutamine. ATP + L-Glutamate + Ammonia <=> ADP + Orthophosphate + L-Glutamine (R00253, EC 6.3.1.2). Catalysed by glutamine synthetase: N8A98_05840, glnA (N8A98_20710).
Hydroxypyruvate <=> 2-Hydroxy-3-oxopropanoate (R01394, EC 5.3.1.22). Catalysed by hydroxypyruvate isomerase: N8A98_09355, hyi (N8A98_12080).
D-Glycerate <=> 2-Hydroxy-3-oxopropanoate. D-Glycerate + NAD+ <=> 2-Hydroxy-3-oxopropanoate + NADH + H+ (R01745, EC 1.1.1.60). Catalysed by 2-hydroxy-3-oxopropionate reductase: N8A98_12085.
D-Glycerate <=> 2-Hydroxy-3-oxopropanoate. D-Glycerate + NADP+ <=> 2-Hydroxy-3-oxopropanoate + NADPH + H+ (R01747, EC 1.1.1.60). Catalysed by 2-hydroxy-3-oxopropionate reductase: N8A98_12085.
D-Glycerate => 2-Phospho-D-glycerate. D-Glycerate + ATP <=> 2-Phospho-D-glycerate + ADP (R08572, EC 2.7.1.165). Catalysed by glycerate 2-kinase: N8A98_07645.
Acetate => Acetyl-CoA. ATP + Acetate + CoA <=> AMP + Diphosphate + Acetyl-CoA (R00235, EC 6.2.1.1). Catalysed by acetyl-CoA synthetase: acs (N8A98_16550).
4-Hydroxy-2-oxoglutarate <=> Pyruvate + Glyoxylate (R00470, EC 4.1.3.42). Catalysed by 2-dehydro-3-deoxyphosphogluconate aldolase / (4S)-4-hydroxy-2-oxoglutarate aldolase: eda (N8A98_11600).
N-Formylderivatives => Formate. 10-Formyltetrahydrofolate + H2O <=> Formate + Tetrahydrofolate (R00944, EC 3.5.1.10). Catalysed by formyltetrahydrofolate deformylase: purU (N8A98_10505).

Compounds on the reference map, across all species:
Oxygen; CO2; Ammonia; Pyruvate; Acetyl-CoA; L-Glutamate; 2-Oxoglutarate; Hydrogen peroxide; Acetate; Oxaloacetate; Glycine; Succinate; Glyoxylate; Formate; L-Glutamine; L-Serine; Succinyl-CoA; Propanoyl-CoA; Glycerone phosphate; Butanoyl-CoA; (S)-Malate; Citrate; Glycolate; Hydroxypyruvate; 3-Phospho-D-glycerate; Oxalate; D-Glycerate; Glycolaldehyde; Isocitrate; Oxalyl-CoA; Acetoacetyl-CoA; cis-Aconitate; meso-Tartaric acid; 2-Phospho-D-glycerate; (S)-Methylmalonyl-CoA; Formyl-CoA; Crotonoyl-CoA; Pentanoyl-CoA; (R,R)-Tartaric acid; Dihydroxyfumarate; 2-Phosphoglycolate; 4-Hydroxy-2-oxoglutarate; 2-Hydroxy-3-oxopropanoate; D-Ribulose 1,5-bisphosphate; (R)-Methylmalonyl-CoA; Ethylene glycol; Mesaconate; 3-Ethylmalate; 3-Oxalomalate; 3-Propylmalate; Formyl phosphate; 2-Hydroxy-3-oxoadipate; 2-Hydroxy-3-oxosuccinate; trans-2,3-Epoxysuccinate; (R)-3-Hydroxybutanoyl-CoA; L-threo-3-Methylaspartate; L-Malyl-CoA; L-erythro-3-Methylmalyl-CoA; 2-Methylfumaryl-CoA; N-Formylderivatives; (2S)-Ethylmalonyl-CoA; (2S)-Methylsuccinyl-CoA; (2R)-Ethylmalonyl-CoA; D-Ribulose 1-phosphate

Modules complete in this genome:
Propanoyl-CoA metabolism, propanoyl-CoA => succinyl-CoA (M00741)
Glycine cleavage system (M00621)

Related pathways:
Glycolysis / Gluconeogenesis; Citrate cycle (TCA cycle); Pentose phosphate pathway; Ascorbate and aldarate metabolism; Fatty acid degradation; Purine metabolism; Alanine, aspartate and glutamate metabolism; Glycine, serine and threonine metabolism; Pyruvate metabolism; Carbon fixation by Calvin cycle; Vitamin B6 metabolism; Nitrogen metabolism
